Thiamine metabolism in Syntrophus gentianae DSM 8423
Subsystem of AGORA2 Syntrophus gentianae DSM 8423, a genome-scale metabolic model of Syntrophus gentianae DSM 8423, version 2.01. It holds 8 reactions and 12 genes.

- 5-amino-1-(5-phospho-D-ribosyl)imidazole + H2O => 4-Amino-5-hydroxymethyl-2-methylpyrimidine + glycolaldehyde + 0.5 O2 + phosphate in the cytosol. 4-amino-5-hydroxymethyl-2-methylpyrimidine synthetase, encoded by BMY10_RS08570.
- 4-Amino-5-hydroxymethyl-2-methylpyrimidine + ATP => 4-Amino-2-methyl-5-phosphomethylpyrimidine + ADP + H+ in the cytosol. hydroxymethylpyrimidine kinase (ATP) (EC 2.7.1.49), encoded by BMY10_RS08565.
- 4-Amino-2-methyl-5-phosphomethylpyrimidine + ATP => 2-Methyl-4-amino-5-hydroxymethylpyrimidine diphosphate + ADP in the cytosol. phosphomethylpyrimidine kinase (EC 2.7.4.7), encoded by BMY10_RS08565.
- 2-Methyl-4-amino-5-hydroxymethylpyrimidine diphosphate + 4-Methyl-5-(2-phosphoethyl)-thiazole + H+ => Diphosphate + Thiamin monophosphate in the cytosol. thiamine-phosphate diphosphorylase (EC 2.5.1.3), encoded by BMY10_RS10335 or BMY10_RS03915.
- 5-amino-1-(5-phospho-D-ribosyl)imidazole + H2O + NAD+ => 4-Amino-2-methyl-5-phosphomethylpyrimidine + 2 Formate + 3 H+ + NADH in the cytosol. 4-amino-2-methyl-5-phosphomethylpyrimidine synthetase, no gene assigned.
- 4-Methyl-5-(2-hydroxyethyl)-thiazole + ATP => 4-Methyl-5-(2-phosphoethyl)-thiazole + ADP + H+ in the cytosol. hydroxyethylthiazole kinase (EC 2.7.1.50), encoded by BMY10_RS03910.
- ATP + L-cysteine + 1-deoxy-D-xylulose 5-phosphate + L-tyrosine => 4-Hydroxy-benzyl alcohol + 4-Methyl-5-(2-phosphoethyl)-thiazole + L-alanine + AMP + CO2 + H2O + H+ + Diphosphate in the cytosol. thiazole phosphate synthesis, encoded by unknown gene and (BMY10_RS09080 or BMY10_RS05590 or BMY10_RS11495 or BMY10_RS09065) and unknown gene and BMY10_RS10345 and unknown gene and BMY10_RS10355.
- ATP + Thiamin => AMP + H+ + Thiamine diphosphate in the cytosol. Thiamin Pyrophosphokinase (Ec 2.7.6.2), encoded by BMY10_RS08560.

Genes: BMY10_RS08570, BMY10_RS03910, BMY10_RS08565, BMY10_RS09080, BMY10_RS05590, BMY10_RS11495, BMY10_RS09065, BMY10_RS10345, BMY10_RS10355, BMY10_RS08560, BMY10_RS10335, BMY10_RS03915